Galactose metabolism in Granulicella aggregans

Class: Carbohydrate metabolism. Proteins placed by automatic annotation (unreviewed entries).

Member: UDP-glucose--hexose-1-phosphate uridylyltransferase (EC 2.7.7.12). Genes: HDF16_000353 (A0A7W8E208)
  alpha-D-galactose 1-phosphate + UDP-alpha-D-glucose = alpha-D-glucose 1-phosphate + UDP-alpha-D-galactose [RHEA:13989]
Member: UDP-glucose 4-epimerase (EC 5.1.3.2). Genes: HDF16_000352 (A0A7W8E1C8)
  UDP-alpha-D-glucose = UDP-alpha-D-galactose [RHEA:22168]
